Nucleotide Salvage Pathway in Chlamydia trachomatis D UW 3 CX
Subsystem of EMBL GEMs Chlamydia trachomatis D UW 3 CX, a genome-scale metabolic model of Chlamydia trachomatis D UW 3 CX. It holds 56 reactions and 16 genes.
The model file names no subsystems; reactions are grouped by the subsystem or pathway that their identifiers have in BiGG, VMH, KEGG or MetaCyc, so a group may be only a fragment of its pathway.

- AMP + ATP <=> 2 ADP in the cytosol. Adenylate kinase (EC 2.7.4.3), encoded by NP_219631.1.
- Adenosine + ATP => ADP + AMP + H+ in the cytosol. Adenosine kinase (EC 2.7.1.74), no gene assigned.
- AMP + H2O => Adenine + Alpha-D-Ribose 5-phosphate in the cytosol. AMP nucleosidase (EC 3.2.2.4), encoded by NP_220270.1.
- Adenine + 5-Phospho-alpha-D-ribose 1-diphosphate => AMP + Diphosphate in the cytosol. Adenine phosphoribosyltransferase (EC 2.4.2.8), no gene assigned.
- Adenosine + Phosphate <=> Adenine + Alpha-D-Ribose 1-phosphate in the cytosol. Purine-nucleoside phosphorylase (Adenosine) (EC 2.4.2.1), no gene assigned.
- Guanosine + Phosphate <=> Guanine + Alpha-D-Ribose 1-phosphate in the cytosol. Purine-nucleoside phosphorylase (Guanosine) (EC 2.4.2.15), no gene assigned.
- Deoxyguanosine + Phosphate <=> 2-Deoxy-D-ribose 1-phosphate + Guanine in the cytosol. Purine-nucleoside phosphorylase (Deoxyguanosine) (EC 2.4.2.4), no gene assigned.
- Inosine + Phosphate <=> Hypoxanthine + Alpha-D-Ribose 1-phosphate in the cytosol. Purine-nucleoside phosphorylase (Inosine) (EC 2.4.2.15), no gene assigned.
- ATP + H+ + H2O => ITP + Ammonium in the cytosol. ATP amine hydrolysis (spontaneous) (EC 3.5.4.18), spontaneous (no gene).
- H2O + ITP => H+ + IMP + Diphosphate in the cytosol. Nucleoside triphosphate pyrophosphorylase (itp) (EC 3.6.1.8), encoded by NP_220122.1.
- H2O + IMP => Inosine + Phosphate in the cytosol. 5'-nucleotidase (IMP) (EC 3.1.3.5), encoded by NP_219722.1.
- Cytosine + H+ + H2O => Ammonium + Uracil in the cytosol. Cytosine deaminase (EC 3.5.4.1), encoded by NP_220365.1.
- 5-Phospho-alpha-D-ribose 1-diphosphate + Uracil => Diphosphate + UMP in the cytosol. Uracil phosphoribosyltransferase (EC 2.4.2.9), no gene assigned.
- H2O + UMP => Phosphate + Uridine in the cytosol. 5'-nucleotidase (UMP) (EC 3.1.3.5), encoded by NP_219722.1.
- GTP + Uridine => GDP + H+ + UMP in the cytosol. Uridine kinase (GTP:Uridine) (EC 2.7.1.48), no gene assigned.
- ATP + UMP <=> ADP + UDP in the cytosol. UMP kinase (EC 2.7.4.4), encoded by NP_219965.1 or NP_220197.1.
- ATP + CMP <=> ADP + CDP in the cytosol. Cytidylate kinase (CMP) (EC 2.7.4.25), encoded by NP_219965.1.
- ATP + CDP <=> ADP + CTP in the cytosol. Nucleoside-diphosphate kinase (ATP:CDP) (EC 2.7.4.6), encoded by NP_220015.1.
- CTP + Reduced thioredoxin => DCTP + H2O + Oxidized thioredoxin in the cytosol. Ribonucleoside triphosphate reductase  CTP (EC 1.17.4.2), encoded by NP_220054.1.
- DCTP + H+ + H2O => DUTP + Ammonium in the cytosol. DCTP deaminase (EC 3.5.4.13), encoded by NP_219541.1.
- DUTP + H2O => DUMP + H+ + Diphosphate in the cytosol. DUTP diphosphatase (EC 3.6.1.23), encoded by NP_219797.1.
- DUMP + H2O => Deoxyuridine + Phosphate in the cytosol. 5'-nucleotidase (dUMP) (EC 3.1.3.89), encoded by NP_219722.1.
- ATP + Deoxyuridine => ADP + DUMP + H+ in the cytosol. Deoxyuridine kinase (ATP:Deoxyuridine) (EC 2.7.1.21), no gene assigned.
- DUMP + 5,10-Methylenetetrahydrofolate => 7,8-Dihydrofolate + DTMP in the cytosol. Thymidylate synthase (EC 2.1.1.45), no gene assigned.
- ATP + DTMP <=> ADP + DTDP in the cytosol. DTMP kinase (EC 2.7.4.9), encoded by NP_219692.1.
- ATP + DTDP <=> ADP + DTTP in the cytosol. Nucleoside-diphosphate kinase (ATP:dTDP) (EC 2.7.4.6), encoded by NP_220015.1.
- DTMP + H2O => Phosphate + Thymidine in the cytosol. 5'-nucleotidase (dTMP) (EC 3.1.3.89), encoded by NP_219722.1.
- ATP + Thymidine => ADP + DTMP + H+ in the cytosol. Thymidine kinase (ATP:thymidine) (EC 2.7.1.21), no gene assigned.
- ATP + DUMP <=> ADP + DUDP in the cytosol. Uridylate kinase (dUMP) (EC 2.7.4.9), encoded by NP_219965.1 or NP_220197.1.
- ATP + DUDP <=> ADP + DUTP in the cytosol. Nucleoside-diphosphate kinase (ATP:dUDP) (EC 2.7.4.6), encoded by NP_220015.1.
- ATP + DCDP <=> ADP + DCTP in the cytosol. Nucleoside-diphosphate kinase (ATP:dCDP) (EC 2.7.4.6), encoded by NP_220015.1.
- CDP + Reduced thioredoxin => DCDP + H2O + Oxidized thioredoxin in the cytosol. Ribonucleoside-diphosphate reductase (CDP) (EC 1.17.4.1), encoded by NP_220054.1 or (NP_220348.1 and NP_220349.1).
- ATP + DCMP <=> ADP + DCDP in the cytosol. Cytidylate kinase (dCMP) (EC 2.7.4.25), encoded by NP_219965.1.
- ATP + DAMP <=> ADP + DADP in the cytosol. Deoxyadenylate kinase (EC 2.7.4.3), encoded by NP_219631.1 or NP_219920.1.
- ATP + DADP <=> ADP + DATP in the cytosol. Nucleoside-diphosphate kinase (ATP:dADP) (EC 2.7.4.6), encoded by NP_220015.1.
- ATP + DGMP <=> ADP + DGDP in the cytosol. Deoxyguanylate kinase (dGMP:ATP) (EC 2.7.4.8), encoded by NP_219532.1.
- ATP + DGDP <=> ADP + DGTP in the cytosol. Nucleoside-diphosphate kinase (ATP:dGDP) (EC 2.7.4.6), encoded by NP_220015.1.
- GTP + H+ + H2O => Ammonium + XTP in the cytosol. GTP amine hydrolysis (spontaneous), spontaneous (no gene).
- H2O + XTP => H+ + Diphosphate + Xanthosine 5'-phosphate in the cytosol. Nucleoside triphosphate pyrophosphorylase (xtp) (EC 3.6.1.66), encoded by NP_220122.1.
- H2O + Xanthosine 5'-phosphate => Phosphate + Xanthosine in the cytosol. 5'-nucleotidase (XMP) (EC 3.1.3.5), encoded by NP_219722.1.
- ATP + GDP <=> ADP + GTP in the cytosol. Nucleoside-diphosphate kinase (ATP:GDP) (EC 2.7.4.6), encoded by NP_220015.1.
- ATP + UDP <=> ADP + UTP in the cytosol. Nucleoside-diphosphate kinase (ATP:UDP) (EC 2.7.4.6), encoded by NP_220015.1.
- Reduced thioredoxin + UTP => DUTP + H2O + Oxidized thioredoxin in the cytosol. Ribonucleoside triphosphate reductase  UTP (EC 1.17.4.2), encoded by NP_220054.1.
- DCMP + H2O => Deoxycytidine + Phosphate in the cytosol. 5'-nucleotidase (dCMP) (EC 3.1.3.89), encoded by NP_219722.1.
- CMP + H2O => Cytidine + Phosphate in the cytosol. 5'-nucleotidase (CMP) (EC 3.1.3.91), encoded by NP_219722.1.
- ATP + Cytidine => ADP + CMP + H+ in the cytosol. ATP:cytidine 5'-phosphotransferase (EC 2.7.1.48), no gene assigned.
- DAMP + H2O => Deoxyadenosine + Phosphate in the cytosol. 5'-nucleotidase (dAMP) (EC 3.1.3.89), encoded by NP_219722.1.
- DGMP + H2O => Deoxyguanosine + Phosphate in the cytosol. 5'-nucleotidase (dGMP) (EC 3.1.3.89), encoded by NP_219722.1.
- ADP + Reduced thioredoxin => DADP + H2O + Oxidized thioredoxin in the cytosol. Ribonucleoside-diphosphate reductase (ADP) (EC 1.17.4.1), encoded by NP_220054.1 or (NP_220348.1 and NP_220349.1).
- GDP + Reduced thioredoxin => DGDP + H2O + Oxidized thioredoxin in the cytosol. Ribonucleoside-diphosphate reductase (GDP) (EC 1.17.4.1), encoded by NP_220054.1 or (NP_220348.1 and NP_220349.1).
- Reduced thioredoxin + UDP => DUDP + H2O + Oxidized thioredoxin in the cytosol. Ribonucleoside-diphosphate reductase (UDP) (EC 1.17.4.1), encoded by NP_220054.1 or (NP_220348.1 and NP_220349.1).
- ATP + Reduced thioredoxin => DATP + H2O + Oxidized thioredoxin in the cytosol. Ribonucleoside triphosphate reductase  ATP (EC 1.17.4.2), encoded by NP_220054.1.
- GTP + Reduced thioredoxin => DGTP + H2O + Oxidized thioredoxin in the cytosol. Ribonucleoside triphosphate reductase  GTP (EC 1.17.4.2), encoded by NP_220054.1.
- ATP + GMP <=> ADP + GDP in the cytosol. Guanylate kinase (GMP:ATP) (EC 2.7.4.8), encoded by NP_219532.1.
- ATP + Guanosine => ADP + GMP + H+ in the cytosol. Guanosine kinase (EC 2.7.1.73), no gene assigned.
- GMP + H2O => Guanosine + Phosphate in the cytosol. 5'-nucleotidase (GMP) (EC 3.1.3.5), encoded by NP_219722.1.